# Naphthalene degradation - Aeromonas media
KEGG pathway amed00626
Organism: Aeromonas media (Prokaryotes > Bacteria > other Gammaproteobacteria > Aeromonas)
Projected from a reference pathway through KEGG orthologs, so not all of it need apply to this organism.
Only part of this genome's gene assignments is listed here.
Class: Metabolism > Xenobiotics biodegradation and metabolism

Reactions:
1-Hydroxymethylnaphthalene => 1-Naphthaldehyde. 1-Hydroxymethylnaphthalene + NAD+ <=> 1-Naphthaldehyde + NADH + H+ (R06917, EC 1.1.1.1). Catalysed by S-(hydroxymethyl)glutathione dehydrogenase / alcohol dehydrogenase: B224_5428; acetaldehyde dehydrogenase / alcohol dehydrogenase: B224_1485.
(2-Naphthyl)methanol => 2-Naphthaldehyde. (2-Naphthyl)methanol + NAD+ <=> 2-Naphthaldehyde + NADH + H+ (R06927, EC 1.1.1.1). Catalysed by S-(hydroxymethyl)glutathione dehydrogenase / alcohol dehydrogenase: B224_5428; acetaldehyde dehydrogenase / alcohol dehydrogenase: B224_1485.
